EMBL GEMs Granulicella rosea DSM 18704: Inorganic Ion Transport and Metabolism
Organism: Granulicella rosea DSM 18704
24 reactions and 19 genes.
The model file names no subsystems; reactions are grouped by the subsystem or pathway that their identifiers have in BiGG, VMH, KEGG or MetaCyc, so a group may be only a fragment of its pathway.

- H+ [cytosol] + 2 Chloride [periplasm] => 2 Chloride [cytosol] + H+ [periplasm]. Chloride transport out via proton antiport (2:1) (periplasm), encoded by WP_089407885.1 or WP_089409015.1.
- 4 Cu+ + 4 H+ + O2 => 4 Cu2+ + 2 H2O in the periplasm. Cuprous Oxidase (Cu+1) (EC 1.16.3), encoded by WP_089409102.1.
- Cu2+ [periplasm] => Cu2+ [cytosol]. Copper transport in via permease (no H+), no gene assigned.
- ATP [cytosol] + Cu2+ [cytosol] + H2O [cytosol] => ADP [cytosol] + H+ [cytosol] + Phosphate [cytosol] + Cu2+ [periplasm]. Copper (Cu+2) ABC transporter (periplasm) (EC 3.6.3.4), encoded by WP_089408371.1.
- Enterochelin [periplasm] + H+ [periplasm] => H+ [cytosol] + Enterochelin [extracellular space]. Enterochelin transport (secretion periplasm), encoded by WP_089408127.1 or WP_089410048.1.
- Potassium [cytosol] + H+ [periplasm] => H+ [cytosol] + Potassium [periplasm]. Potassium transport out via proton antiport (periplasm), encoded by WP_089409536.1 or WP_089410088.1.
- ATP [cytosol] + H2O [cytosol] + Magnesium [periplasm] => ADP [cytosol] + H+ [cytosol] + Magnesium [cytosol] + Phosphate [cytosol]. Magnesium (Mg+2) ABC transporter (ubtake, periplasm) (EC 3.6.3.2), encoded by WP_089407499.1.
- Mn2+ [cytosol] + H+ [periplasm] => H+ [cytosol] + Mn2+ [periplasm]. Manganese (Mn+2) transport out via proton antiport (periplasm), encoded by WP_089407215.1.
- ATP [cytosol] + H2O [cytosol] + Molybdate [periplasm] => ADP [cytosol] + H+ [cytosol] + Molybdate [cytosol] + Phosphate [cytosol]. Molybdate transport via ABC system (periplasm) (EC 3.6.3.29), no gene assigned.
- Sodium [cytosol] + H+ [periplasm] => H+ [cytosol] + Sodium [periplasm]. Sodium transport out via proton antiport (cytoplasm to periplasm), encoded by WP_089406680.1 or WP_089409536.1 or WP_089410088.1.
- Ammonium [periplasm] <=> Ammonium [cytosol]. Ammonia reversible transport (periplasm), encoded by WP_089408447.1 (can also be spontaneous).
- Nickel [cytosol] + H+ [periplasm] => H+ [cytosol] + Nickel [periplasm]. Nickle (Ni+2) transport out via proton antiport (periplasm), encoded by WP_089407215.1.
- O2 [periplasm] <=> O2 [cytosol]. O2 transport via diffusion (periplasm), spontaneous (no gene).
- H+ [periplasm] + Phosphate [periplasm] <=> H+ [cytosol] + Phosphate [cytosol]. Phosphate reversible transport via symport (periplasm), encoded by WP_089409653.1.
- ATP [cytosol] + H2O [cytosol] + Phosphate [periplasm] => ADP [cytosol] + H+ [cytosol] + 2 Phosphate [cytosol]. Phosphate transport via ABC system (uptake, periplasm) (EC 3.6.3.27), encoded by WP_089407684.1 and WP_089407685.1 and WP_089407686.1 and WP_089408115.1.
- H+ [periplasm] + Sulfate [periplasm] => H+ [cytosol] + Sulfate [cytosol]. Sulfate transport in via proton symport (periplasm to cytoplasm), no gene assigned.
- Zinc [cytosol] + H+ [periplasm] => H+ [cytosol] + Zinc [periplasm]. Zinc (Zn+2) transport out via proton antiport (periplasm), encoded by WP_089407215.1.
- Cadmium [cytosol] + H+ [periplasm] => H+ [cytosol] + Cadmium [periplasm]. Cadmium (Cd+2) transport out via proton antiport (periplasm), encoded by WP_089407215.1.
- Cadmium [periplasm] => Cadmium [cytosol]. Cadmium (+2) transport in via permease (no H+), no gene assigned.
- Co2+ [cytosol] + H+ [periplasm] => H+ [cytosol] + Co2+ [periplasm]. Cobalt (Co+2) transport out via proton antiport (periplasm), encoded by WP_089407215.1.
- Co2+ [periplasm] => Co2+ [cytosol]. Cobalt transport in via permease (no H+), no gene assigned.
- ATP [cytosol] + H2O [cytosol] + Fe2+ [periplasm] => ADP [cytosol] + Fe2+ [cytosol] + H+ [cytosol] + Phosphate [cytosol]. Iron (II) transport via ABC system (periplasm), encoded by WP_089409865.1 or WP_089410006.1.
- Fe2+ [cytosol] + H+ [periplasm] => H+ [cytosol] + Fe2+ [periplasm]. Iron (Fe+2) transport out via proton antiport (periplasm), encoded by WP_089407215.1.
- 4 Fe2+ + 4 H+ + O2 => 4 Fe3+ + 2 H2O in the periplasm. Ferroxidase (EC 1.16.3.1), encoded by WP_089409102.1.

Genes: WP_089407215.1, WP_089407885.1, WP_089409015.1, WP_089409102.1, WP_089408371.1, WP_089409865.1, WP_089410006.1, WP_089408127.1, WP_089410048.1, WP_089409536.1, WP_089410088.1, WP_089407499.1, WP_089406680.1, WP_089408447.1, WP_089409653.1, WP_089407684.1, WP_089407685.1, WP_089407686.1, WP_089408115.1